A KEGG organism pathway
Organism: Leucobacter denitrificans (Prokaryotes > Bacteria > Actinomycetota > Leucobacter)
The steps and any description are KEGG's general ones. This genome's genes are matched to them by orthology.

[Genes]
* H9L06_00380: ATP-dependent helicase [K03657; EC 5.6.2.4]
* H9L06_03960: UvrD-helicase domain-containing protein [K03657; EC 5.6.2.4]
* H9L06_04635: exodeoxyribonuclease VII large subunit [K03601; EC 3.1.11.6]
* H9L06_04645: exodeoxyribonuclease VII small subunit [K03602; EC 3.1.11.6]
* H9L06_00975: single-stranded DNA-binding protein [K03111]
* ssb (H9L06_02935): single-stranded DNA-binding protein [K03111]
* ssb (H9L06_07880): single-stranded DNA-binding protein [K03111]
* dnaE (H9L06_02955): DNA polymerase III subunit alpha [K02337; EC 2.7.7.7]
* dnaN (H9L06_07760): DNA polymerase III subunit beta [K02338; EC 2.7.7.7]
* H9L06_05135: DNA polymerase III subunit gamma and tau [K02343; EC 2.7.7.7]
* holA (H9L06_01540): DNA polymerase III subunit delta [K02340; EC 2.7.7.7]
* H9L06_08580: DNA polymerase III subunit delta' [K02341; EC 2.7.7.7]
* H9L06_02410: 3'-5' exonuclease [K02342; EC 2.7.7.7]
* H9L06_04590: DNA polymerase III subunit epsilon [K02342; EC 2.7.7.7]
* ligA (H9L06_00585): NAD-dependent DNA ligase LigA [K01972; EC 6.5.1.2]

Name of this pathway: Mismatch repair - Leucobacter denitrificans
KEGG pathway ldn03430
Class: Genetic Information Processing > Replication and repair
